Ppolonicum (Penicillium-GEMs): Pyrimidine metabolism
Organism: Penicillium polonicum
8 reactions and 8 genes.
The model file names no subsystems; reactions are grouped by the subsystem or pathway that their identifiers have in BiGG, VMH, KEGG or MetaCyc, so a group may be only a fragment of its pathway.

reaction | equation | compartment | EC | gene rule | PMID
GTP:uridine 5'-phosphotransferase | GTP + uridine <=> UMP + GDP + H+ | CCO-CYTOSOL | - | PENSP4T00000006381 | -
peroxyureidoacrylate/ureidoacrylate amidohydrolase | 3-ureidoacrylate + H2O <=> carbamate + aminoacrylate + H+ | CCO-CYTOSOL | - | PENSP4T00000005608 | -
no name CYTIDINEKIN-ENZRXN | cytidine + GTP <=> GDP + CMP + H+ | CCO-CYTOSOL | - | PENSP4T00000006381 | -
no name RXN-14325 | UTP + ATP + ammonium => CTP + phosphate + 2 H+ + ADP | CCO-CYTOSOL | - | PENSP4T00000006797 or PENSP4T00000008496 | -
no name RXN0-383 | H2O + CTP => diphosphate + H+ + CMP | CCO-CYTOSOL | - | PENSP4T00000003556 or PENSP4T00000009751 | -
nucleoside-diphosphate phosphohydrolase | UDP + H2O => UMP + H+ + phosphate | CCO-CYTOSOL | - | PENSP4T00000010573 | -
no name ENZRXN0-2758 | 5,6-dihydrouracil + NAD+ <=> NADH + uracil + H+ | CCO-CYTOSOL | - | - | -
no name THYMIDYLATE-5-PHOSPHATASE-RXN | H2O + dTMP => phosphate + thymidine | CCO-CYTOSOL | - | PENSP4T00000001501 | -